One carbon pool by folate in Lachancea thermotolerans
Subsystem of ecModel (Yeast-Species-GEMs, ec_Lachancea_thermotolerans_GEM), a genome-scale metabolic model of Lachancea thermotolerans. It holds 48 reactions and 19 genes.

1. dihydrofolate reductase (r_0345), EC 1.5.1.3
   dihydrofolic acid + H+ + NADPH → NADP(+) + THF  (mitochondrion)
   Genes: C5DEY6_LACTC

2. methylenetetrahydrofolate dehydrogenase (NADP) (r_0733), EC 1.5.1.5, 3.5.4.9, 6.3.4.3
   5,10-methylenetetrahydrofolate + NADP(+) → 5,10-methenyl-THF + NADPH  (mitochondrion)
   Genes: C5DIQ5_LACTC or C5DCA6_LACTC

3. methenyltetrahydrifikate cyclohydrolase (r_0724), EC 1.5.1.5, 3.5.4.9, 6.3.4.3
   5,10-methenyl-THF + H2O → 10-formyl-THF + H+  (mitochondrion)
   Genes: C5DIQ5_LACTC or C5DCA6_LACTC

4. methionyl-tRNA formyltransferase (r_0728), EC 2.1.2.9
   10-formyl-THF + Met-tRNA(Met) → fMet-tRNA(fMet) + H+ + THF  (mitochondrion)
   Genes: C5DHV4_LACTC

5. formate-tetrahydrofolate ligase (r_0447), EC 1.5.1.5, 3.5.4.9, 6.3.4.3
   ATP + formate + THF → 10-formyl-THF + ADP + phosphate  (mitochondrion)
   Genes: C5DIQ5_LACTC or C5DCA6_LACTC

6. formate-tetrahydrofolate ligase (reversible) (r_0447_REV), EC 1.5.1.5, 3.5.4.9, 6.3.4.3
   10-formyl-THF + ADP + phosphate → ATP + formate + THF  (mitochondrion)
   Genes: C5DIQ5_LACTC or C5DCA6_LACTC

7. glycine cleavage system (No1) (r_0501No1)
   L-glycine [mitochondrion] + NAD [mitochondrion] + THF [mitochondrion] + 3.0899e-07 prot_C5DBI9 [cytoplasm] + 3.0899e-07 prot_C5DEC3 [cytoplasm] + 3.0899e-07 prot_C5DFY8 [cytoplasm] + 3.0899e-07 prot_C5E278 [cytoplasm] → 5,10-methylenetetrahydrofolate [mitochondrion] + ammonium [mitochondrion] + CO2 [mitochondrion] + NADH [mitochondrion]
   Genes: C5DFY8_LACTC and C5DEC3_LACTC and C5DBI9_LACTC and C5E278_LACTC

8. glycine hydroxymethyltransferase (reversible) (arm) (arm_r_0503_REV)
   5,10-methylenetetrahydrofolate + H2O + L-glycine → pmet_r_0503_REV  (mitochondrion)
   Genes: C5DNN2_LACTC or C5E343_LACTC

9. glycine hydroxymethyltransferase (reversible) (No1) (r_0503_REVNo1)
   1.7581e-05 prot_C5DNN2 [cytoplasm] + pmet_r_0503_REV [mitochondrion] → L-serine [mitochondrion] + THF [mitochondrion]
   Genes: C5DNN2_LACTC

10. glycine hydroxymethyltransferase (arm) (arm_r_0503)
   L-serine + THF → pmet_r_0503  (mitochondrion)
   Genes: C5DNN2_LACTC or C5E343_LACTC

11. glycine hydroxymethyltransferase (No1) (r_0503No1)
   1.8519e-05 prot_C5DNN2 [cytoplasm] + pmet_r_0503 [mitochondrion] → 5,10-methylenetetrahydrofolate [mitochondrion] + H2O [mitochondrion] + L-glycine [mitochondrion]
   Genes: C5DNN2_LACTC

12. glycine-cleavage complex (lipoamide) (No1) (r_0504No1)
   H+ [mitochondrion] + L-glycine [mitochondrion] + lipoamide [mitochondrion] + 4.2801e-07 prot_C5DBI9 [cytoplasm] + 4.2801e-07 prot_C5DEC3 [cytoplasm] + 4.2801e-07 prot_C5DFY8 [cytoplasm] + 4.2801e-07 prot_C5E278 [cytoplasm] → CO2 [mitochondrion] + S(8)-aminomethyldihydrolipoamide [mitochondrion]
   Genes: C5DFY8_LACTC and C5DEC3_LACTC and C5DBI9_LACTC and C5E278_LACTC

13. glycine-cleavage system (lipoamide) (No1) (r_0509No1)
   S(8)-aminomethyldihydrolipoamide [mitochondrion] + THF [mitochondrion] + 3.0899e-07 prot_C5DBI9 [cytoplasm] + 3.0899e-07 prot_C5DEC3 [cytoplasm] + 3.0899e-07 prot_C5DFY8 [cytoplasm] + 3.0899e-07 prot_C5E278 [cytoplasm] → 5,10-methylenetetrahydrofolate [mitochondrion] + ammonium [mitochondrion] + dihydrolipoamide [mitochondrion]
   Genes: C5DFY8_LACTC and C5DEC3_LACTC and C5DBI9_LACTC and C5E278_LACTC

14. glycine-cleavage complex (lipoamide) (arm) (arm_r_0505)
   dihydrolipoamide + NAD → pmet_r_0505  (mitochondrion)
   Genes: (C5DFY8_LACTC and C5DEC3_LACTC and C5DBI9_LACTC and C5E278_LACTC) or (C5DMW4_LACTC and C5DBI9_LACTC and C5DMI7_LACTC)

15. glycine-cleavage complex (lipoamide) (No1) (r_0505No1)
   3.0899e-07 prot_C5DBI9 [cytoplasm] + 3.0899e-07 prot_C5DEC3 [cytoplasm] + 3.0899e-07 prot_C5DFY8 [cytoplasm] + 3.0899e-07 prot_C5E278 [cytoplasm] + pmet_r_0505 [mitochondrion] → H+ [mitochondrion] + lipoamide [mitochondrion] + NADH [mitochondrion]
   Genes: C5DFY8_LACTC and C5DEC3_LACTC and C5DBI9_LACTC and C5E278_LACTC

16. glycine-cleavage complex (lipoamide) (No2) (r_0505No2)
   3.0899e-07 prot_C5DBI9 [cytoplasm] + pmet_r_0505 [mitochondrion] + 3.0899e-07 prot_C5DMI7 [cytoplasm] + 3.0899e-07 prot_C5DMW4 [cytoplasm] → H+ [mitochondrion] + lipoamide [mitochondrion] + NADH [mitochondrion]
   Genes: C5DMW4_LACTC and C5DBI9_LACTC and C5DMI7_LACTC

17. glycine-cleavage complex (lipoylprotein) (No1) (r_0506No1)
   H+ [mitochondrion] + L-glycine [mitochondrion] + lipoylprotein [mitochondrion] + 3.0899e-07 prot_C5DBI9 [cytoplasm] + 3.0899e-07 prot_C5DEC3 [cytoplasm] + 3.0899e-07 prot_C5DFY8 [cytoplasm] + 3.0899e-07 prot_C5E278 [cytoplasm] → CO2 [mitochondrion] + S(8)-aminomethyldihydrolipoylprotein [mitochondrion]
   Genes: C5DFY8_LACTC and C5DEC3_LACTC and C5DBI9_LACTC and C5E278_LACTC

18. glycine-cleavage complex (lipoylprotein) (No1) (r_0507No1)
   S(8)-aminomethyldihydrolipoylprotein [mitochondrion] + THF [mitochondrion] + 3.0899e-07 prot_C5DBI9 [cytoplasm] + 3.0899e-07 prot_C5DEC3 [cytoplasm] + 3.0899e-07 prot_C5DFY8 [cytoplasm] + 3.0899e-07 prot_C5E278 [cytoplasm] → 5,10-methylenetetrahydrofolate [mitochondrion] + ammonium [mitochondrion] + dihydrolipoylprotein [mitochondrion]
   Genes: C5DFY8_LACTC and C5DEC3_LACTC and C5DBI9_LACTC and C5E278_LACTC

19. glycine-cleavage complex (lipoylprotein) (No1) (r_0508No1)
   dihydrolipoylprotein [mitochondrion] + NAD [mitochondrion] + 3.0899e-07 prot_C5DBI9 [cytoplasm] + 3.0899e-07 prot_C5DEC3 [cytoplasm] + 3.0899e-07 prot_C5DFY8 [cytoplasm] + 3.0899e-07 prot_C5E278 [cytoplasm] → H+ [mitochondrion] + lipoylprotein [mitochondrion] + NADH [mitochondrion]
   Genes: C5DFY8_LACTC and C5DEC3_LACTC and C5DBI9_LACTC and C5E278_LACTC

20. glycine hydroxymethyltransferase (No2) (r_0503No2)
   1.8519e-05 prot_C5E343 [cytoplasm] + pmet_r_0503 [mitochondrion] → 5,10-methylenetetrahydrofolate [mitochondrion] + H2O [mitochondrion] + L-glycine [mitochondrion]
   Genes: C5E343_LACTC

21. glycine hydroxymethyltransferase (reversible) (No2) (r_0503_REVNo2)
   1.7581e-05 prot_C5E343 [cytoplasm] + pmet_r_0503_REV [mitochondrion] → L-serine [mitochondrion] + THF [mitochondrion]
   Genes: C5E343_LACTC

22. methenyltetrahydrifikate cyclohydrolase (reversible) (r_0724_REV), EC 1.5.1.5, 3.5.4.9, 6.3.4.3
   10-formyl-THF + H+ → 5,10-methenyl-THF + H2O  (mitochondrion)
   Genes: C5DIQ5_LACTC or C5DCA6_LACTC

23. methylenetetrahydrofolate dehydrogenase (NADP) (reversible) (r_0733_REV), EC 1.5.1.5, 3.5.4.9, 6.3.4.3
   5,10-methenyl-THF + NADPH → 5,10-methylenetetrahydrofolate + NADP(+)  (mitochondrion)
   Genes: C5DIQ5_LACTC or C5DCA6_LACTC

24. tetrahydrofolate aminomethyltransferase (No1) (r_1030No1)
   5,10-methenyl-THF [mitochondrion] + H2O [mitochondrion] + 3.0899e-07 prot_C5DBI9 [cytoplasm] + 3.0899e-07 prot_C5DEC3 [cytoplasm] + 3.0899e-07 prot_C5DFY8 [cytoplasm] + 3.0899e-07 prot_C5E278 [cytoplasm] → 5-formyltetrahydrofolic acid [mitochondrion] + H+ [mitochondrion]
   Genes: C5DFY8_LACTC and C5DEC3_LACTC and C5DBI9_LACTC and C5E278_LACTC

25. 5-formethyltetrahydrofolate cyclo-ligase (No1) (r_0084No1)
   5-formyltetrahydrofolic acid + ATP + 1.7042e-05 prot_C5DFQ7 → 5,10-methenyl-THF + ADP + phosphate  (cytoplasm)
   Genes: C5DFQ7_LACTC

26. methenyltetrahydrofolate cyclohydrolase (r_0725), EC 1.5.1.5, 3.5.4.9, 6.3.4.3
   5,10-methenyl-THF + H2O → 10-formyl-THF + H+  (cytoplasm)
   Genes: C5DIQ5_LACTC or C5DCA6_LACTC

27. glycinamide ribotide transformylase (r_0499), EC 2.1.2.2
   10-formyl-THF + 5-phospho-ribosyl-glycineamide → 5'-phosphoribosyl-N-formylglycineamide + H+ + THF  (cytoplasm)
   Genes: C5DLT0_LACTC

28. formate-tetrahydrofolate ligase (r_0446), EC 1.5.1.5, 3.5.4.9, 6.3.4.3
   ATP + formate + THF → 10-formyl-THF + ADP + phosphate  (cytoplasm)
   Genes: C5DIQ5_LACTC or C5DCA6_LACTC

29. phosphoribosylaminoimidazolecarboxamide formyltransferase (r_0912), EC 2.1.2.3, 3.5.4.10
   10-formyl-THF + AICAR → phosphoribosyl-formamido-carboxamide + THF  (cytoplasm)
   Genes: C5DI18_LACTC

30. inosine monophosphate cyclohydrolase (r_0570), EC 2.1.2.3, 3.5.4.10
   phosphoribosyl-formamido-carboxamide → H2O + IMP  (cytoplasm)
   Genes: C5DI18_LACTC

31. inosine monophosphate cyclohydrolase (reversible) (r_0570_REV), EC 2.1.2.3, 3.5.4.10
   H2O + IMP → phosphoribosyl-formamido-carboxamide  (cytoplasm)
   Genes: C5DI18_LACTC

32. phosphoribosylaminoimidazolecarboxamide formyltransferase (reversible) (r_0912_REV), EC 2.1.2.3, 3.5.4.10
   phosphoribosyl-formamido-carboxamide + THF → 10-formyl-THF + AICAR  (cytoplasm)
   Genes: C5DI18_LACTC

33. formate-tetrahydrofolate ligase (reversible) (r_0446_REV), EC 1.5.1.5, 3.5.4.9, 6.3.4.3
   10-formyl-THF + ADP + phosphate → ATP + formate + THF  (cytoplasm)
   Genes: C5DIQ5_LACTC or C5DCA6_LACTC

34. glycine hydroxymethyltransferase (arm) (arm_r_0502)
   L-serine + THF → pmet_r_0502  (cytoplasm)
   Genes: C5DNN2_LACTC or C5E343_LACTC

35. glycine hydroxymethyltransferase (No1) (r_0502No1)
   pmet_r_0502 + 1.8519e-05 prot_C5DNN2 → 5,10-methylenetetrahydrofolate + H2O + L-glycine  (cytoplasm)
   Genes: C5DNN2_LACTC

36. methylenetetrahydrofolate dehydrogenase (NAD) (r_0731), EC 1.5.1.15
   5,10-methylenetetrahydrofolate + NAD → 5,10-methenyl-THF + NADH  (cytoplasm)
   Genes: C5DJN0_LACTC

37. methylenetetrahydrofolate dehydrogenase (NADP) (reversible) (r_0732_REV), EC 1.5.1.5, 3.5.4.9, 6.3.4.3
   5,10-methenyl-THF + NADPH → 5,10-methylenetetrahydrofolate + NADP(+)  (cytoplasm)
   Genes: C5DIQ5_LACTC or C5DCA6_LACTC

38. methylenetetrahydrofolate dehydrogenase (NADP) (r_0732), EC 1.5.1.5, 3.5.4.9, 6.3.4.3
   5,10-methylenetetrahydrofolate + NADP(+) → 5,10-methenyl-THF + NADPH  (cytoplasm)
   Genes: C5DIQ5_LACTC or C5DCA6_LACTC

39. thymidylate synthase (r_1045), EC 2.1.1.45
   5,10-methylenetetrahydrofolate + dUMP → dihydrofolic acid + dTMP  (cytoplasm)
   Genes: C5DJN5_LACTC

40. dihydrofolate reductase (r_0344), EC 1.5.1.3
   dihydrofolic acid + H+ + NADPH → NADP(+) + THF  (cytoplasm)
   Genes: C5DEY6_LACTC

41. 5,10-methylenetetrahydrofolate reductase (NADPH) (arm) (arm_r_0080)
   5,10-methylenetetrahydrofolate + 2 H+ + NADPH → pmet_r_0080  (cytoplasm)
   Genes: C5E2N6_LACTC or C5DIA7_LACTC

42. 5,10-methylenetetrahydrofolate reductase (NADPH) (No1) (r_0080No1)
   pmet_r_0080 + 1.7361e-06 prot_C5E2N6 → 5-methyltetrahydrofolate + NADP(+)  (cytoplasm)
   Genes: C5E2N6_LACTC

43. 5,10-methylenetetrahydrofolate reductase (NADPH) (No2) (r_0080No2)
   pmet_r_0080 + 1.7361e-06 prot_C5DIA7 → 5-methyltetrahydrofolate + NADP(+)  (cytoplasm)
   Genes: C5DIA7_LACTC

44. glycine hydroxymethyltransferase (reversible) (arm) (arm_r_0502_REV)
   5,10-methylenetetrahydrofolate + H2O + L-glycine → pmet_r_0502_REV  (cytoplasm)
   Genes: C5DNN2_LACTC or C5E343_LACTC

45. glycine hydroxymethyltransferase (reversible) (No1) (r_0502_REVNo1)
   1.7581e-05 prot_C5DNN2 + pmet_r_0502_REV → L-serine + THF  (cytoplasm)
   Genes: C5DNN2_LACTC

46. glycine hydroxymethyltransferase (reversible) (No2) (r_0502_REVNo2)
   1.7581e-05 prot_C5E343 + pmet_r_0502_REV → L-serine + THF  (cytoplasm)
   Genes: C5E343_LACTC

47. glycine hydroxymethyltransferase (No2) (r_0502No2)
   pmet_r_0502 + 1.8519e-05 prot_C5E343 → 5,10-methylenetetrahydrofolate + H2O + L-glycine  (cytoplasm)
   Genes: C5E343_LACTC

48. methenyltetrahydrofolate cyclohydrolase (reversible) (r_0725_REV), EC 1.5.1.5, 3.5.4.9, 6.3.4.3
   10-formyl-THF + H+ → 5,10-methenyl-THF + H2O  (cytoplasm)
   Genes: C5DIQ5_LACTC or C5DCA6_LACTC

Genes: C5DEY6_LACTC, C5DIQ5_LACTC, C5DCA6_LACTC, C5DLT0_LACTC, C5DI18_LACTC, C5DHV4_LACTC, C5DJN0_LACTC, C5DJN5_LACTC, C5E2N6_LACTC, C5DIA7_LACTC, C5DFQ7_LACTC, C5DFY8_LACTC, C5DEC3_LACTC, C5DBI9_LACTC, C5E278_LACTC, C5DNN2_LACTC, C5E343_LACTC, C5DMW4_LACTC, C5DMI7_LACTC